EMBL GEMs Pseudoxanthobacter soli DSM 19599: Phosphate and sulfur
Organism: Pseudoxanthobacter soli DSM 19599
7 reactions and 1 gene.
The model file names no subsystems; reactions are grouped by the subsystem or pathway that their identifiers have in BiGG, VMH, KEGG or MetaCyc, so a group may be only a fragment of its pathway.

1. FMN dependent monooxygenase  ethanesulfonate (FDMO1)
   O2 + Ethanesulfonate + Flavin mononucleotide reduced → Acetaldehyde + FMN + H+ + H2O + Sulfite  (cytosol)
   Genes: WP_073631694.1

2. FmnRD dependent monooxygenase  methanesulfonate (FDMO_1)
   Methanesulfonate + O2 + Flavin mononucleotide reduced → Formaldehyde + FMN + H+ + H2O + Sulfite  (cytosol)
   Genes: WP_073631694.1

3. FMN dependent monooxygenase  butanesulfonate (FDMO2_1)
   O2 + Butanesulfonate + Flavin mononucleotide reduced → Butanal + FMN + H+ + H2O + Sulfite  (cytosol)
   Genes: WP_073631694.1

4. FMN dependent monooxygenase  hexanesulfonate (FDMO3_1)
   O2 + Flavin mononucleotide reduced + Hexanesulfonate → FMN + H+ + H2O + Sulfite + Hexanal  (cytosol)
   Genes: WP_073631694.1

5. FMN dependent monooxygenase  taurine (FDMO4_1)
   O2 + Taurine + Flavin mononucleotide reduced → FMN + H+ + H2O + Sulfite + Aminoacetaldehyde  (cytosol)
   Genes: WP_073631694.1

6. FMN dependent monooxygenase  sulfoacetate (FDMO5_1)
   O2 + Flavin mononucleotide reduced + Sulfoacetate → FMN + Glyoxylate + H+ + H2O + Sulfite  (cytosol)
   Genes: WP_073631694.1

7. FMN dependent monooxygenase  isethionate (FDMO6_1)
   O2 + Flavin mononucleotide reduced + Isethionate → FMN + Glycolaldehyde + H+ + H2O + Sulfite  (cytosol)
   Genes: WP_073631694.1